1-deoxy-D-xylulose 5-phosphate biosynthesis in Aneurinibacillus migulanus

Class: Metabolic intermediate biosynthesis. Proteins placed by automatic annotation (unreviewed entries).

Sub-pathway: 1-deoxy-D-xylulose 5-phosphate from D-glyceraldehyde 3-phosphate and pyruvate
Step 1 of 1: 1-deoxy-D-xylulose-5-phosphate synthase (EC 2.2.1.7). Genes: dxs (AF333_09105, A0A0D1XN22)
  D-glyceraldehyde 3-phosphate + pyruvate + H(+) = 1-deoxy-D-xylulose 5-phosphate + CO2 [RHEA:12605]
